UDP-alpha-D-xylose biosynthesis in Halovenus carboxidivorans

Class: Nucleotide-sugar biosynthesis. Proteins placed by automatic annotation (unreviewed entries).

Other members. Genes: GRX03_02290 (A0A6B0SYI9), GRX03_06095 (A0A6B0T4S0)
